Protoheme biosynthesis in Ventosimonas gracilis

Class: Porphyrin-containing compound metabolism. Proteins placed by automatic annotation (unreviewed entries).

Sub-pathway: protoheme from protoporphyrin-IX
Step 1 of 1: protoporphyrin ferrochelatase (EC 4.98.1.1); coproporphyrin ferrochelatase (EC 4.99.1.9). Genes: hemH (AXE65_07920, A0A139SHE8)
  heme b + 2 H(+) = protoporphyrin IX + Fe(2+) [RHEA:22584]
  Fe-coproporphyrin III + 2 H(+) = coproporphyrin III + Fe(2+) [RHEA:49572]

Not placed at a step:
Other members. Genes: AXE65_07430 (A0A139SI55)
